Fatty acid biosynthesis in Croceimicrobium hydrocarbonivorans

Class: Lipid metabolism. Proteins placed by automatic annotation (unreviewed entries).

Member: beta-ketoacyl-[acyl-carrier-protein] synthase III (EC 2.3.1.180). Genes: fabH (H4K34_17275, A0A7H0VEF1), fabH (H4K34_07730, A0A7H0VJ22)
  malonyl-[ACP] + acetyl-CoA + H(+) = 3-oxobutanoyl-[ACP] + CO2 + CoA [RHEA:12080]
Member: 3-oxoacyl-[acyl-carrier-protein] reductase (EC 1.1.1.100). Genes: fabG (H4K34_18030, A0A7H0VEU4)
  a (3R)-hydroxyacyl-[ACP] + NADP(+) = a 3-oxoacyl-[ACP] + NADPH + H(+) [RHEA:17397]
Member: beta-ketoacyl-[acyl-carrier-protein] synthase I (EC 2.3.1.41); beta-ketoacyl-[acyl-carrier-protein] synthase II (EC 2.3.1.179). Genes: fabF (H4K34_08445, A0A7H0VJG2)
  a fatty acyl-[ACP] + malonyl-[ACP] + H(+) = a 3-oxoacyl-[ACP] + holo-[ACP] + CO2 [RHEA:22836]
  (9Z)-hexadecenoyl-[ACP] + malonyl-[ACP] + H(+) = 3-oxo-(11Z)-octadecenoyl-[ACP] + holo-[ACP] + CO2 [RHEA:55040]
Other members. Genes: accB (H4K34_07725, A0A7H0VJ21), acpP (H4K34_08450, A0A7H0VJG3)
